Membrane Lipid Metabolism in Corynebacterium sputi DSM 45148
Subsystem of EMBL GEMs Corynebacterium sputi DSM 45148, a genome-scale metabolic model of Corynebacterium sputi DSM 45148. It holds 38 reactions and 11 genes.
The model file names no subsystems; reactions are grouped by the subsystem or pathway that their identifiers have in BiGG, VMH, KEGG or MetaCyc, so a group may be only a fragment of its pathway.

reaction | equation | compartment | EC | gene rule | PMID
ACACT5r: Acetyl-CoA C-acyltransferase (decanoyl-CoA) (r) | 3-Oxododecanoyl-CoA + Coenzyme A → Acetyl-CoA + Decanoyl-CoA (n-C10:0CoA) | cytosol | 2.3.1.9 | WP_027019633.1 | -
ACACT1r: Acetyl-CoA C-acetyltransferase | 2 Acetyl-CoA ⇌ Acetoacetyl-CoA + Coenzyme A | cytosol | 2.3.1.9 | WP_027019107.1 or WP_027019167.1 or WP_027019633.1 | -
HACD1: 3-hydroxyacyl-CoA dehydrogenase (acetoacetyl-CoA) | Acetoacetyl-CoA + H+ + Nicotinamide adenine dinucleotide - reduced ⇌ (S)-3-Hydroxybutanoyl-CoA + Nicotinamide adenine dinucleotide | cytosol | 1.1.1.35 | WP_051259905.1 | -
ECOAH1: 3-hydroxyacyl-CoA dehydratase (3-hydroxybutanoyl-CoA) | (S)-3-Hydroxybutanoyl-CoA ⇌ Crotonoyl-CoA + H2O | cytosol | 4.2.1.55 | WP_027019547.1 or WP_027020674.1 | -
ACOAD1f: Acyl-CoA dehydrogenase (butanoyl-CoA) | Butanoyl-CoA + Flavin adenine dinucleotide oxidized ⇌ Crotonoyl-CoA + Flavin adenine dinucleotide reduced | cytosol | 1.3.99.3 | WP_027018881.1 or WP_027019437.1 or WP_027019670.1 | -
KAT1: 3-ketoacyl-CoA thiolase | Acetoacetyl-CoA + Coenzyme A → 2 Acetyl-CoA | cytosol | 2.3.1.9 | WP_027019633.1 | -
ACACT2r: Acetyl-CoA C-acyltransferase (butanoyl-CoA) (r) | Acetyl-CoA + Butanoyl-CoA ⇌ 3-Oxohexanoyl-CoA + Coenzyme A | cytosol | 2.3.1.9 | WP_027019107.1 or WP_027019633.1 | -
HACD2: 3-hydroxyacyl-CoA dehydrogenase (3-oxohexanoyl-CoA) | 3-Oxohexanoyl-CoA + H+ + Nicotinamide adenine dinucleotide - reduced ⇌ (S)-3-Hydroxyhexanoyl-CoA + Nicotinamide adenine dinucleotide | cytosol | 1.1.1.35 | WP_051259905.1 | -
ECOAH2: 3-hydroxyacyl-CoA dehydratase (3-hydroxyhexanoyl-CoA) | (S)-3-Hydroxyhexanoyl-CoA ⇌ H2O + Trans-Hex-2-enoyl-CoA | cytosol | 4.2.1.74 | WP_027019547.1 or WP_027020674.1 | -
ACOAD2f: Acyl-CoA dehydrogenase (hexanoyl-CoA) | Flavin adenine dinucleotide oxidized + Hexanoyl-CoA (n-C6:0CoA) ⇌ Flavin adenine dinucleotide reduced + Trans-Hex-2-enoyl-CoA | cytosol | 1.3.99.3 | WP_027018881.1 or WP_027019437.1 or WP_027019670.1 | -
ACACT3r: Acetyl-CoA C-acyltransferase (hexanoyl-CoA) (r) | Acetyl-CoA + Hexanoyl-CoA (n-C6:0CoA) ⇌ 3-Oxooctanoyl-CoA + Coenzyme A | cytosol | 2.3.1.9 | WP_027019633.1 | -
HACD3: 3-hydroxyacyl-CoA dehydrogenase (3-oxooctanoyl-CoA) | 3-Oxooctanoyl-CoA + H+ + Nicotinamide adenine dinucleotide - reduced ⇌ (S)-3-Hydroxyoctanoyl-CoA + Nicotinamide adenine dinucleotide | cytosol | 1.1.1.35 | WP_051259905.1 | -
ECOAH3: 3-hydroxyacyl-CoA dehydratase (3-hydroxyoctanoyl-CoA) | (S)-3-Hydroxyoctanoyl-CoA ⇌ H2O + Trans-Oct-2-enoyl-CoA | cytosol | 4.2.1.74 | WP_027019547.1 or WP_027020674.1 | -
ACOAD3f: Acyl-CoA dehydrogenase (octanoyl-CoA) | Flavin adenine dinucleotide oxidized + Octanoyl-CoA (n-C8:0CoA) ⇌ Flavin adenine dinucleotide reduced + Trans-Oct-2-enoyl-CoA | cytosol | 1.3.99.3 | WP_027019437.1 or WP_027019670.1 | -
ACACT4r: Acetyl-CoA C-acyltransferase (octanoyl-CoA) (r) | Acetyl-CoA + Octanoyl-CoA (n-C8:0CoA) ⇌ 3-Oxodecanoyl-CoA + Coenzyme A | cytosol | 2.3.1.9 | WP_027019633.1 | -
HACD4: 3-hydroxyacyl-CoA dehydrogenase (3-oxodecanoyl-CoA) | 3-Oxodecanoyl-CoA + H+ + Nicotinamide adenine dinucleotide - reduced ⇌ (S)-3-Hydroxydecanoyl-CoA + Nicotinamide adenine dinucleotide | cytosol | 1.1.1.35 | WP_051259905.1 | -
ECOAH4: 3-hydroxyacyl-CoA dehydratase (3-hydroxydecanoyl-CoA) | (S)-3-Hydroxydecanoyl-CoA ⇌ Trans-Dec-2-enoyl-CoA + H2O | cytosol | 4.2.1.74 | WP_027019547.1 or WP_027020674.1 | -
ACOAD4f: Acyl-CoA dehydrogenase (decanoyl-CoA) | Decanoyl-CoA (n-C10:0CoA) + Flavin adenine dinucleotide oxidized ⇌ Trans-Dec-2-enoyl-CoA + Flavin adenine dinucleotide reduced | cytosol | 1.3.99.3 | WP_027019437.1 or WP_027019670.1 | -
ACACT6r: Acetyl-CoA C-acyltransferase (dodecanoyl-CoA) (r) | Acetyl-CoA + Dodecanoyl-CoA (n-C12:0CoA) ⇌ 3-Oxotetradecanoyl-CoA + Coenzyme A | cytosol | 2.3.1.9 | WP_027019633.1 | -
HACD6: 3-hydroxyacyl-CoA dehydrogenase (3-oxotetradecanoyl-CoA) | 3-Oxotetradecanoyl-CoA + H+ + Nicotinamide adenine dinucleotide - reduced ⇌ (S)-3-Hydroxytetradecanoyl-CoA + Nicotinamide adenine dinucleotide | cytosol | 1.1.1.35 | WP_051259905.1 | -
ECOAH6: 3-hydroxyacyl-CoA dehydratase (3-hydroxytetradecanoyl-CoA) | (S)-3-Hydroxytetradecanoyl-CoA ⇌ H2O + Trans-Tetradec-2-enoyl-CoA | cytosol | 4.2.1.74 | WP_027019547.1 or WP_027020674.1 | -
ACOAD6f: Acyl-CoA dehydrogenase (tetradecanoyl-CoA) | Flavin adenine dinucleotide oxidized + Tetradecanoyl-CoA (n-C14:0CoA) ⇌ Flavin adenine dinucleotide reduced + Trans-Tetradec-2-enoyl-CoA | cytosol | 1.3.99.3 | WP_027019437.1 or WP_027019670.1 | -
CTECOAI6: 3-cis-2-trans-enoyl-CoA isomerase | Tetradecenoyl-CoA (n-C14:1CoA) ⇌ Trans-Tetradec-2-enoyl-CoA | cytosol | 5.3.3.8 | WP_027020674.1 | -
ACACT7r: Acetyl-CoA C-acyltransferase (tetradecanoyl-CoA) (r) | Acetyl-CoA + Tetradecanoyl-CoA (n-C14:0CoA) ⇌ 3-Oxohexadecanoyl-CoA + Coenzyme A | cytosol | 2.3.1.9 | WP_027019633.1 | -
HACD7: 3-hydroxyacyl-CoA dehydrogenase (3-oxohexadecanoyl-CoA) | 3-Oxohexadecanoyl-CoA + H+ + Nicotinamide adenine dinucleotide - reduced ⇌ (S)-3-Hydroxyhexadecanoyl-CoA + Nicotinamide adenine dinucleotide | cytosol | 1.1.1.35 | WP_051259905.1 | -
ECOAH7: 3-hydroxyacyl-CoA dehydratase (3-hydroxyhexadecanoyl-CoA) | (S)-3-Hydroxyhexadecanoyl-CoA ⇌ H2O + Trans-Hexadec-2-enoyl-CoA | cytosol | 4.2.1.74 | WP_027019547.1 or WP_027020674.1 | -
ACOAD7f: Acyl-CoA dehydrogenase (hexadecanoyl-CoA) | Flavin adenine dinucleotide oxidized + Palmitoyl-CoA (n-C16:0CoA) ⇌ Flavin adenine dinucleotide reduced + Trans-Hexadec-2-enoyl-CoA | cytosol | 1.3.99.3 | WP_027019437.1 or WP_027019670.1 | -
CTECOAI7: 3-cis-2-trans-enoyl-CoA isomerase | Hexadecenoyl-CoA (n-C16:1CoA) ⇌ Trans-Hexadec-2-enoyl-CoA | cytosol | 5.3.3.8 | WP_027020674.1 | -
ACACT8r: Acetyl-CoA acyltransferase (hexadecanoyl-CoA), (r) | 3-Oxooctadecanoyl-CoA + Coenzyme A ⇌ Acetyl-CoA + Palmitoyl-CoA (n-C16:0CoA) | cytosol | - | WP_027019633.1 | -
ACCOAC: Acetyl-CoA carboxylase | Acetyl-CoA + ATP + Bicarbonate → ADP + H+ + Malonyl-CoA + Phosphate | cytosol | 6.4.1.2 | WP_027019939.1 and WP_051260143.1 | -
MCOATA: Malonyl-CoA-ACP transacylase | Acyl carrier protein + Malonyl-CoA ⇌ Coenzyme A + Malonyl-[acyl-carrier protein] | cytosol | 2.3.1.86 | - | -
ACOAD5f: Acyl-CoA dehydrogenase (dodecanoyl-CoA) | Dodecanoyl-CoA (n-C12:0CoA) + Flavin adenine dinucleotide oxidized → Trans-Dodec-2-enoyl-CoA + Flavin adenine dinucleotide reduced | cytosol | 1.3.99.3 | WP_027019437.1 or WP_027019670.1 | -
ECOAH5: 3-hydroxyacyl-CoA dehydratase (3-hydroxydodecanoyl-CoA) | (S)-3-Hydroxydodecanoyl-CoA ⇌ Trans-Dodec-2-enoyl-CoA + H2O | cytosol | 4.2.1.74 | WP_027019547.1 or WP_027020674.1 | -
ACOAD8f: Acyl-CoA dehydrogenase (octadecanoyl-CoA) | Flavin adenine dinucleotide oxidized + Stearoyl-CoA (n-C18:0CoA) ⇌ Flavin adenine dinucleotide reduced + Trans-Octadec-2-enoyl-CoA | cytosol | - | WP_027019437.1 or WP_027019670.1 | -
CTECOAI8: 3-cis-2-trans-enoyl-CoA isomerase | Octadecenoyl-CoA (n-C18:1CoA) ⇌ Trans-Octadec-2-enoyl-CoA | cytosol | 5.3.3.8 | WP_027020674.1 | -
ECOAH8: 3-hydroxyacyl-CoA dehydratase (3-hydroxyoctadecanoyl-CoA) | (S)-3-Hydroxyoctadecanoyl-CoA ⇌ H2O + Trans-Octadec-2-enoyl-CoA | cytosol | 4.2.1.134 | WP_027020674.1 | -
HACD5: 3-hydroxyacyl-CoA dehydrogenase (3-oxododecanoyl-CoA) | 3-Oxododecanoyl-CoA + H+ + Nicotinamide adenine dinucleotide - reduced ⇌ (S)-3-Hydroxydodecanoyl-CoA + Nicotinamide adenine dinucleotide | cytosol | 1.1.1.35 | WP_051259905.1 | -
HACD8: 3-hydroxyacyl-CoA dehydrogenase (3-oxooctadecanoyl-CoA), peroxisomal | 3-Oxooctadecanoyl-CoA + H+ + Nicotinamide adenine dinucleotide - reduced ⇌ (S)-3-Hydroxyoctadecanoyl-CoA + Nicotinamide adenine dinucleotide | cytosol | 1.1.1.35 | WP_051259905.1 | -